One subsystem of EMBL GEMs Anaerococcus pacaensis 9403502, a genome-scale metabolic model of Anaerococcus pacaensis 9403502: 4 reactions and 2 genes.
The model file names no subsystems; reactions are grouped by the subsystem or pathway that their identifiers have in BiGG, VMH, KEGG or MetaCyc, so a group may be only a fragment of its pathway.

1. L-alanine dehydrogenase, EC 1.4.1.1
   L-Alanine + H2O + Nicotinamide adenine dinucleotide -> H+ + Nicotinamide adenine dinucleotide - reduced + Ammonium + Pyruvate  (cytosol)
   Genes: WP_019191163.1

2. Ornithine transacetylase, EC 2.3.1.35
   N2-Acetyl-L-ornithine + L-Glutamate <-> N-Acetyl-L-glutamate + Ornithine  (cytosol)
   Genes: WP_034428441.1

3. Phenylacetate-CoA ligase (hydroxyphenylacetate), EC 6.2.1.-
   ATP + Coenzyme A + 4-Hydroxyphenylacetate -> AMP + Diphosphate + 4 Hydroxyphenylacetyl CoA C29H42N7O18P3S  (cytosol)

4. Phenylacetate-CoA ligase (indoleacetate)
   ATP + Coenzyme A + Indole 3 acetate -> AMP + Diphosphate + S-2-(indol-3-yl)acetyl-CoA  (cytosol)

Subsystem: Amino Acid Metabolism